Tricarboxylic acid cycle in Desulfocicer vacuolatum DSM 3385

Class: Carbohydrate metabolism. Proteins placed by automatic annotation (unreviewed entries).

Sub-pathway: (S)-malate from fumarate
Step 1 of 1: fumarate hydratase (EC 4.2.1.2). Genes: fumC (SAMN02746065_12039, A0A1W2DT46)
  (S)-malate = fumarate + H2O [RHEA:12460]

Sub-pathway: isocitrate from oxaloacetate
Step 1 of 2: citrate synthase (unknown stereospecificity) (EC 2.3.3.16); citrate (Si)-synthase (EC 2.3.3.1). Genes: SAMN02746065_11789 (A0A1W2DGP7), SAMN02746065_11911 (A0A1W2DPC0)
  oxaloacetate + acetyl-CoA + H2O = citrate + CoA + H(+) [RHEA:16845]
Step 2 of 2: aconitate hydratase (EC 4.2.1.3). Genes: SAMN02746065_113115 (A0A1W2CSK9)
  citrate = D-threo-isocitrate [RHEA:10336]

Sub-pathway: succinate from succinyl-CoA (ligase route)
Step 1 of 1: succinate--CoA ligase (ADP-forming) (EC 6.2.1.5); succinate--CoA ligase (GDP-forming) (EC 6.2.1.4). Genes: sucD (SAMN02746065_1163, A0A1W2D7U5), sucC (SAMN02746065_1164, A0A1W2D8A3), sucC (SAMN02746065_12740, A0A1W2E9S6), sucD (SAMN02746065_12741, A0A1W2E9Y9)
  succinate + ATP + CoA = succinyl-CoA + ADP + phosphate [RHEA:17661]
  GTP + succinate + CoA = succinyl-CoA + GDP + phosphate [RHEA:22120]
